Lipoprotein biosynthesis (signal peptide cleavage) in Parendozoicomonas haliclonae

Class: Protein modification. Proteins placed by automatic annotation (unreviewed entries).

Other members. Genes: lspA (EHSB41UT_04164, A0A1X7ASG8)
